Aromatic Compound degradation in Lactobacillus fructivorans ATCC 27394
Subsystem of EMBL GEMs Lactobacillus fructivorans ATCC 27394, a genome-scale metabolic model of Lactobacillus fructivorans ATCC 27394. It holds 4 reactions.
The model file names no subsystems; reactions are grouped by the subsystem or pathway that their identifiers have in BiGG, VMH, KEGG or MetaCyc, so a group may be only a fragment of its pathway.

1. Benzoate CoA ligase (BCOALIG), EC 6.2.1.25
   ATP + CoA + 4 H+ + Benzoate => AMP + Diphosphate + Benzoyl-CoA  (cytosol)

2. Benzoylsuccinyl-CoA thiolase (BSCT)
   CoA + 4 H+ + O-Succinylbenzoyl-CoA <=> Succinyl-CoA + Benzoyl-CoA  (cytosol)

3. Succinyl:4-hydroxybenzoate CoA transferase (SUCBZT2)
   4-Hydroxybenzoate + Succinyl-CoA <=> Succinate + 4 hydroxybenoyl CoA  (cytosol)

4. 4-hydroxybenzoate--coenzyme A ligase (BCOALIG2), EC 6.2.1.27
   4-Hydroxybenzoate + ATP + CoA => AMP + Diphosphate + 4 hydroxybenoyl CoA  (cytosol)